# Novobiocin biosynthesis - Bathymodiolus thermophilus thioautotrophic gill symbiont
KEGG pathway bthg00401
Organism: Bathymodiolus thermophilus thioautotrophic gill symbiont (Prokaryotes > Bacteria > other Gammaproteobacteria > unclassified Gammaproteobacteria)
Projected from a reference pathway through KEGG orthologs, so not all of it need apply to this organism.
Class: Metabolism > Biosynthesis of other secondary metabolites

## Reactions
  L-Tyrosine <=> 3-(4-Hydroxyphenyl)pyruvate. L-Tyrosine + 2-Oxoglutarate <=> 3-(4-Hydroxyphenyl)pyruvate + L-Glutamate (R00734, EC 2.6.1.1, 2.6.1.9). Catalysed by aspartate aminotransferase: MS2017_1266; histidinol-phosphate aminotransferase: MS2017_0244, MS2017_0922.
  Prephenate => 3-(4-Hydroxyphenyl)pyruvate. Prephenate + NAD+ <=> 3-(4-Hydroxyphenyl)pyruvate + CO2 + NADH + H+ (R01728, EC 1.3.1.12). Catalysed by prephenate dehydrogenase: MS2017_0923.
